A KEGG organism pathway
Organism: Oryza glaberrima (African rice) (Eukaryotes > Plants > Monocots > Grass family)
Genes are placed on KEGG's reference pathway by orthology. The organism may not use every step.

[Reaction sequence 1]
1. L-Glutamate => L-Glutamyl-tRNA(Glu). tRNA(Glu) + L-Glutamate + ATP <=> L-Glutamyl-tRNA(Glu) + Diphosphate + AMP (R05578, EC 6.1.1.17). Catalysed by glutamyl-tRNA synthetase: 127752434, 127764209, 127782678.
2. L-Glutamyl-tRNA(Glu) => (S)-4-Amino-5-oxopentanoate. L-Glutamyl-tRNA(Glu) + NADPH + H+ <=> (S)-4-Amino-5-oxopentanoate + tRNA(Glu) + NADP+ (R04109, EC 1.2.1.70). Catalysed by glutamyl-tRNA reductase: 127752719.
3. (S)-4-Amino-5-oxopentanoate => 5-Aminolevulinate. 5-Aminolevulinate <=> (S)-4-Amino-5-oxopentanoate (R02272, EC 5.4.3.8). Catalysed by glutamate-1-semialdehyde 2,1-aminomutase: 127781348.
4. 5-Aminolevulinate => Porphobilinogen. 2 5-Aminolevulinate <=> Porphobilinogen + 2 H2O (R00036, EC 4.2.1.24). Catalysed by porphobilinogen synthase: 127777730.
5. Porphobilinogen => Hydroxymethylbilane. 4 Porphobilinogen + H2O <=> Hydroxymethylbilane + 4 Ammonia (R00084, EC 2.5.1.61). Catalysed by hydroxymethylbilane synthase: 127764186.
6. Hydroxymethylbilane => Uroporphyrinogen III. Hydroxymethylbilane <=> Uroporphyrinogen III + H2O (R03165, EC 4.2.1.75). Catalysed by uroporphyrinogen-III synthase: 127765381.
7. Uroporphyrinogen III => Coproporphyrinogen III. Uroporphyrinogen III <=> Coproporphyrinogen III + 4 CO2 (R03197, EC 4.1.1.37). Catalysed by uroporphyrinogen decarboxylase: 127759957, 127766564.
8. Coproporphyrinogen III => Protoporphyrinogen IX. Coproporphyrinogen III + Oxygen <=> Protoporphyrinogen IX + 2 CO2 + 2 H2O (R03220, EC 1.3.3.3). Catalysed by coproporphyrinogen III oxidase: 127772333.
9. Protoporphyrinogen IX => Protoporphyrin. Protoporphyrinogen IX + 3 Oxygen <=> Protoporphyrin + 3 Hydrogen peroxide (R03222, EC 1.3.3.4). Catalysed by protoporphyrinogen/coproporphyrinogen III oxidase: 127760395.
10. Protoporphyrin => Heme. Protoporphyrin + Fe2+ <=> Heme + 2 H+ (R00310, EC 4.98.1.1). Catalysed by protoporphyrin/coproporphyrin ferrochelatase: 127773595, 127784462.

[Reaction sequence 2 (genes listed for only part of it)]
1. L-Glutamyl-tRNA(Glu) => (S)-4-Amino-5-oxopentanoate. Reaction R04109 (127752719), as in step 2 of reaction sequence 1.
2. (S)-4-Amino-5-oxopentanoate => 5-Aminolevulinate. Reaction R02272 (127781348), as in step 3 of reaction sequence 1.
3. 5-Aminolevulinate => Porphobilinogen. Reaction R00036 (127777730), as in step 4 of reaction sequence 1.
4. Porphobilinogen => Hydroxymethylbilane. Reaction R00084 (127764186), as in step 5 of reaction sequence 1.
5. Hydroxymethylbilane => Uroporphyrinogen III. Reaction R03165 (127765381), as in step 6 of reaction sequence 1.
6. Uroporphyrinogen III => Coproporphyrinogen III. Reaction R03197 (127759957, 127766564), as in step 7 of reaction sequence 1.
7. Coproporphyrinogen III => Coproporphyrin III. Coproporphyrinogen III + 3 Oxygen <=> Coproporphyrin III + 3 Hydrogen peroxide (R04178, EC 1.3.3.15). Catalysed by protoporphyrinogen/coproporphyrinogen III oxidase: 127760395.
8. Coproporphyrin III => Fe-coproporphyrin III. Fe-coproporphyrin III + 2 H+ <=> Coproporphyrin III + Fe2+ (R11329, EC 4.99.1.9). Catalysed by protoporphyrin/coproporphyrin ferrochelatase: 127773595, 127784462.
9. Fe-coproporphyrin III => Heme. Reaction R11522. No gene is listed for this step.

[Reaction sequence 3 (genes listed for only part of it)]
1. L-Glutamyl-tRNA(Glu) => (S)-4-Amino-5-oxopentanoate. Reaction R04109 (127752719), as in step 2 of reaction sequence 1.
2. (S)-4-Amino-5-oxopentanoate => 5-Aminolevulinate. Reaction R02272 (127781348), as in step 3 of reaction sequence 1.
3. 5-Aminolevulinate => Porphobilinogen. Reaction R00036 (127777730), as in step 4 of reaction sequence 1.
4. Porphobilinogen => Hydroxymethylbilane. Reaction R00084 (127764186), as in step 5 of reaction sequence 1.
5. Hydroxymethylbilane => Uroporphyrinogen III. Reaction R03165 (127765381), as in step 6 of reaction sequence 1.
6. Uroporphyrinogen III => Precorrin 2. 2 S-Adenosyl-L-methionine + Uroporphyrinogen III <=> 2 S-Adenosyl-L-homocysteine + Precorrin 2 (R03194, EC 2.1.1.107). Catalysed by uroporphyrin-III C-methyltransferase: 127774373.
7. Precorrin 2 => Sirohydrochlorin. Reaction R03947. No gene is listed for this step.
8. Sirohydrochlorin => Siroheme. Siroheme + 2 H+ <=> Fe2+ + Sirohydrochlorin (R02864, EC 4.99.1.4). Catalysed by sirohydrochlorin ferrochelatase: 127761092.

[Further reactions]
- Uroporphyrinogen I => Coproporphyrinogen I. Uroporphyrinogen I <=> Coproporphyrinogen I + 4 CO2 (R04972, EC 4.1.1.37). Catalysed by uroporphyrinogen decarboxylase: 127759957, 127766564.
- Protoporphyrin => Magnesium protoporphyrin. ATP + Protoporphyrin + Magnesium cation + H2O <=> ADP + Orthophosphate + Magnesium protoporphyrin + 2 H+ (R03877, EC 6.6.1.1). Catalysed by magnesium chelatase subunit H: 127768100; magnesium chelatase subunit D: 127768389; magnesium chelatase subunit I: 127766305.
- Magnesium protoporphyrin => Magnesium protoporphyrin monomethyl ester. S-Adenosyl-L-methionine + Magnesium protoporphyrin <=> S-Adenosyl-L-homocysteine + Magnesium protoporphyrin monomethyl ester (R04237, EC 2.1.1.11). Catalysed by magnesium-protoporphyrin O-methyltransferase: 127778047.
- Magnesium protoporphyrin monomethyl ester => 13(1)-Hydroxy-magnesium-protoporphyrin IX 13-monomethyl ester. Magnesium protoporphyrin monomethyl ester + NADPH + H+ + Oxygen <=> 13(1)-Hydroxy-magnesium-protoporphyrin IX 13-monomethyl ester + NADP+ + H2O (R06265, EC 1.14.13.81). Catalysed by magnesium-protoporphyrin IX monomethyl ester (oxidative) cyclase: 127762039.
- 13(1)-Hydroxy-magnesium-protoporphyrin IX 13-monomethyl ester => 13(1)-Oxo-magnesium-protoporphyrin IX 13-monomethyl ester. 13(1)-Hydroxy-magnesium-protoporphyrin IX 13-monomethyl ester + NADPH + H+ + Oxygen <=> 13(1)-Oxo-magnesium-protoporphyrin IX 13-monomethyl ester + NADP+ + 2 H2O (R06266, EC 1.14.13.81). Catalysed by magnesium-protoporphyrin IX monomethyl ester (oxidative) cyclase: 127762039.
- 13(1)-Oxo-magnesium-protoporphyrin IX 13-monomethyl ester => Divinylprotochlorophyllide. 13(1)-Oxo-magnesium-protoporphyrin IX 13-monomethyl ester + NADPH + H+ + Oxygen <=> Divinylprotochlorophyllide + NADP+ + 2 H2O (R06267, EC 1.14.13.81). Catalysed by magnesium-protoporphyrin IX monomethyl ester (oxidative) cyclase: 127762039.
- Protochlorophyllide => Chlorophyllide. Chlorophyllide + NADP+ <=> Protochlorophyllide + NADPH + H+ (R03845, EC 1.3.1.33). Catalysed by protochlorophyllide reductase: 127752816, 127770995.
- Chlorophyllide => Chlorophyll a. Chlorophyllide + Phytyl diphosphate <=> Chlorophyll a + Diphosphate (R06284, EC 2.5.1.62). Catalysed by chlorophyll/bacteriochlorophyll a synthase: 127775174.
- Chlorophyll a => Chlorophyllide. Chlorophyll a + H2O <=> Chlorophyllide + Phytol (R05618, EC 3.1.1.14). Catalysed by chlorophyllase: 127753224.
- Chlorophyllide => 7(1)-Hydroxychlorophyllide a. Chlorophyllide + Oxygen + NADPH + H+ <=> 7(1)-Hydroxychlorophyllide a + H2O + NADP+ (R08203, EC 1.14.13.122). Catalysed by chlorophyllide a oxygenase: 127752561, 127752563.
- 7(1)-Hydroxychlorophyllide a => Chlorophyllide b. 7(1)-Hydroxychlorophyllide a + Oxygen + NADPH + H+ <=> Chlorophyllide b + 2 H2O + NADP+ (R08204, EC 1.14.13.122). Catalysed by chlorophyllide a oxygenase: 127752561, 127752563.
- Chlorophyllide b => 7(1)-Hydroxychlorophyllide a. 7(1)-Hydroxychlorophyllide a + NAD+ <=> Chlorophyllide b + NADH + H+ (R08914, EC 1.1.1.294). Catalysed by chlorophyll(ide) b reductase: 127753004, 127768265.
- Chlorophyllide => Pheophorbide a. Chlorophyllide + 2 H+ <=> Pheophorbide a + Magnesium cation (R09033, EC 4.99.1.10). Catalysed by magnesium dechelatase: 127759582, 127783900.
- Pheophorbide a => Red chlorophyll catabolite. Pheophorbide a + 2 Reduced ferredoxin + 2 H+ + Oxygen <=> Red chlorophyll catabolite + 2 Oxidized ferredoxin (R08921, EC 1.14.15.17). Catalysed by pheophorbide a oxygenase: 127767351.
- Red chlorophyll catabolite => Primary fluorescent chlorophyll catabolite. Primary fluorescent chlorophyll catabolite + 2 Oxidized ferredoxin <=> Red chlorophyll catabolite + 2 Reduced ferredoxin + 2 H+ (R09032, EC 1.3.7.12). Catalysed by red chlorophyll catabolite reductase: 127785751, 127785752.
- Bacteriochlorophyllide b => Geranylgeranyl bacteriochlorophyllide b. Bacteriochlorophyllide b + Geranylgeranyl diphosphate <=> Geranylgeranyl bacteriochlorophyllide b + Diphosphate (R11517, EC 2.5.1.133). Catalysed by chlorophyll/bacteriochlorophyll a synthase: 127775174.
- Geranylgeranyl bacteriochlorophyllide b => Bacteriochlorophyll b. Geranylgeranyl bacteriochlorophyllide b + 3 NADPH + 3 H+ <=> Bacteriochlorophyll b + 3 NADP+ (R11518, EC 1.3.1.111). Catalysed by geranylgeranyl diphosphate/geranylgeranyl-bacteriochlorophyllide a reductase: 127763342, 127773849.
- Bacteriochlorophyllide a => Geranylgeranyl bacteriochlorophyllide a. Geranylgeranyl diphosphate + Bacteriochlorophyllide a <=> Geranylgeranyl bacteriochlorophyllide a + Diphosphate (R11514, EC 2.5.1.133). Catalysed by chlorophyll/bacteriochlorophyll a synthase: 127775174.
- Geranylgeranyl bacteriochlorophyllide a => Bacteriochlorophyll a. Bacteriochlorophyll a + 3 NADP+ <=> Geranylgeranyl bacteriochlorophyllide a + 3 NADPH + 3 H+ (R11226, EC 1.3.1.111). Catalysed by geranylgeranyl diphosphate/geranylgeranyl-bacteriochlorophyllide a reductase: 127763342, 127773849.
- Chlorophyllide b => 7(1)-Hydroxychlorophyllide a. 7(1)-Hydroxychlorophyllide a + NADP+ <=> Chlorophyllide b + NADPH + H+ (R08915, EC 1.1.1.294). Catalysed by chlorophyll(ide) b reductase: 127753004, 127768265.
- Chlorophyllide b => Chlorophyll b. Chlorophyllide b + Phytyl diphosphate <=> Chlorophyll b + Diphosphate (R09067, EC 2.5.1.62). Catalysed by chlorophyll/bacteriochlorophyll a synthase: 127775174.
- Chlorophyll b => Chlorophyllide b. Chlorophyll b + H2O <=> Chlorophyllide b + Phytol (R09068, EC 3.1.1.14). Catalysed by chlorophyllase: 127753224.
- Chlorophyll b => 7(1)-Hydroxychlorophyll a. 7(1)-Hydroxychlorophyll a + NAD+ <=> Chlorophyll b + NADH + H+ (R09069, EC 1.1.1.294). Catalysed by chlorophyll(ide) b reductase: 127753004, 127768265.
- 7(1)-Hydroxychlorophyll a => Chlorophyll a. 7(1)-Hydroxychlorophyll a + 2 Reduced ferredoxin + 2 H+ <=> Chlorophyll a + 2 Oxidized ferredoxin + H2O (R09071, EC 1.17.7.2). Catalysed by 7-hydroxymethyl chlorophyll a reductase: 127769988.
- Chlorophyll a => Pheophytin a. Chlorophyll a + 2 H+ <=> Pheophytin a + Magnesium cation (R08584, EC 4.99.1.10). Catalysed by magnesium dechelatase: 127759582, 127783900.
- Chlorophyll b => 7(1)-Hydroxychlorophyll a. 7(1)-Hydroxychlorophyll a + NADP+ <=> Chlorophyll b + NADPH + H+ (R09070, EC 1.1.1.294). Catalysed by chlorophyll(ide) b reductase: 127753004, 127768265.
- Divinylprotochlorophyllide => Divinyl chlorophyllide a. Divinyl chlorophyllide a + NADP+ <=> Divinylprotochlorophyllide + NADPH + H+ (R06286, EC 1.3.1.33). Catalysed by protochlorophyllide reductase: 127752816, 127770995.
- Divinyl chlorophyllide a => Chlorophyllide. Divinyl chlorophyllide a + NADPH + H+ <=> Chlorophyllide + NADP+ (R06272, EC 1.3.1.75). Catalysed by divinyl chlorophyllide a 8-vinyl-reductase: 127767432.
- Divinylprotochlorophyllide => Protochlorophyllide. Divinylprotochlorophyllide + NADPH + H+ <=> Protochlorophyllide + NADP+ (R06896, EC 1.3.1.75). Catalysed by divinyl chlorophyllide a 8-vinyl-reductase: 127767432.
- Fe2+ => Fe3+. Oxygen + 4 Fe2+ + 4 H+ <=> 4 Fe3+ + 2 H2O (R00078, EC 1.16.3.1). Catalysed by ferritin heavy chain: 127755322, 127757984; frataxin: 127774127.
- Biliverdin => (3Z)-Phytochromobilin. (3Z)-Phytochromobilin + 2 Oxidized ferredoxin <=> Biliverdin + 2 Reduced ferredoxin (R03678, EC 1.3.7.4). Catalysed by phytochromobilin:ferredoxin oxidoreductase: 127756402.
- Heme => Heme O. Heme + H2O + trans,trans-Farnesyl diphosphate <=> Heme O + Diphosphate (R07411, EC 2.5.1.141). Catalysed by heme o synthase: 127760044.
- Heme O => Heme A. Heme O + H2O + 2 Acceptor <=> Heme A + 2 Reduced acceptor (R07412, EC 1.17.99.9). Catalysed by heme a synthase: 127781125.
- Heme => Biliverdin + Fe2+. Heme + 6 Reduced ferredoxin + 3 Oxygen + 6 H+ <=> Biliverdin + Fe2+ + CO + 6 Oxidized ferredoxin + 3 H2O (R11579, EC 1.14.15.20). Catalysed by heme oxygenase (biliverdin-producing, ferredoxin): 127777418.

[Other genes on the map]
- [EC:6.6.1.1]

This pathway is Porphyrin metabolism - Oryza glaberrima (African rice).
KEGG pathway ogl00860
Class: Metabolism > Metabolism of cofactors and vitamins

[Modules complete in this genome]
- Heme biosynthesis, plants and bacteria, glutamate => heme (M00121)
